Organism: Silvimonas soli 17-6, genome GCF_030035605.1 (Betaproteobacteria); 5 of 12 orthologous groups of one pathway present.

- MenH, 2-succinyl-6-hydroxy-2,4-cyclohexadiene-1-carboxylate synthase (COG0596; EC 4.2.99.20): N7220_RS05395 (WP_283150440.1, 274 aa), N7220_RS07055 (WP_283150749.1, 255 aa), N7220_RS09580 (WP_283151228.1, 203 aa), N7220_RS12450 (WP_283147840.1, 309 aa), N7220_RS12685 (WP_283147886.1, 395 aa), N7220_RS13560 (WP_283148059.1, 266 aa), N7220_RS18080 (WP_283148923.1, 320 aa)
- MenE/FadK, O-succinylbenzoic acid-CoA ligase (COG0318; EC 6.2.1.26): N7220_RS01855 (WP_283149774.1, 555 aa), N7220_RS08425 (WP_283151006.1, 545 aa)
- FadM, 1,4-dihydroxy-2-naphthoyl-CoA hydrolase (COG0824; EC 3.1.2.28): N7220_RS02025 (WP_283149807.1, 157 aa), N7220_RS06575 (WP_283150663.1, 140 aa), N7220_RS14775 (WP_283148285.1, 136 aa), N7220_RS18870 (WP_283149079.1, 176 aa)
- Add, 6-amino-6-deoxyfutalosine deaminase (COG1816; EC 3.5.4.40): N7220_RS00925 (WP_283149596.1, 340 aa)
- MtnN, Futalosine hydrolase (COG0775; EC 3.2.2.26): N7220_RS03685 (WP_283150129.1, 502 aa)
Not found in this genome: MenF (COG1169), MenD (COG1165), MenC (COG1441), MenB (COG0447), MenA (COG1575), MqnA (COG1427), MqnD (COG2107)

Pathway or system: Menaquinone biosynthesis.
